Pathway: Protein export - Neisseria sicca
KEGG pathway nsc03060
Organism: Neisseria sicca (Prokaryotes > Bacteria > Betaproteobacteria > Neisseria)
Genes are placed on KEGG's reference pathway by orthology. The organism may not use every step.
Class: Genetic Information Processing > Folding, sorting and degradation

Genes:
* ffs (J7445_06020): signal recognition particle 4.5S RNA [K01983]
* secA (J7445_01780): preprotein translocase subunit SecA [K03070; EC 7.4.2.8]
* secB (J7445_00165): preprotein translocase subunit SecB [K03071]
* secD (J7445_07360): preprotein translocase subunit SecD [K03072]
* secE (J7445_10975): preprotein translocase subunit SecE [K03073]
* secF (J7445_07355): preprotein translocase subunit SecF [K03074]
* secG (J7445_09045): preprotein translocase subunit SecG [K03075]
* secY (J7445_09165): preprotein translocase subunit SecY [K03076]
* lepB (J7445_05885): signal peptidase I [K03100; EC 3.4.21.89]
* J7445_00245: lipoprotein signal peptidase [K03101; EC 3.4.23.36]
* ffh (J7445_09015): signal recognition particle protein [K03106; EC 3.6.5.4]
* ftsY (J7445_10085): fused signal recognition particle receptor [K03110]
* tatA (J7445_07045): sec-independent protein translocase protein TatA [K03116]
* tatB (J7445_07040): sec-independent protein translocase protein TatB [K03117]
* tatC (J7445_07035): sec-independent protein translocase protein TatC [K03118]
* yajC (J7445_07365): preprotein translocase subunit YajC [K03210]
* yidC (J7445_12085): YidC/Oxa1 family membrane protein insertase [K03217]
